Hypericibacter-adhaerens (paromita98/RECONSTRUCTION-OF-GENOME-SCALE-METABOLIC-MODEL): menaquinol-9 biosynthesis
Organism: Hypericibacter adhaerens
3 reactions and 1 gene.

reaction | equation | compartment | EC | gene rule | PMID
rxn04674 | S-Adenosyl-L-methionine + Demethylphylloquinone -> H+ + S-Adenosyl-homocysteine + Vitamin K1 | cytosol | 2.1.1.163 | NZ_CP042582_1_5861516_5860770 | -
S-adenosylmethione:2-demthylmenaquinole methyltransferase (menaquinone 8) | S-Adenosyl-L-methionine + 2-Demethylmenaquinol 8 -> H+ + S-Adenosyl-homocysteine + Menaquinol 8 | cytosol | 2.1.1.163 | NZ_CP042582_1_5861516_5860770 | -
RXN-9220 | S-Adenosyl-L-methionine + 2-[(2E,6E,10E,14E,18E)-3,7,11,15,19,23-hexamethyltetracosa-2,6,10,14,18,22-hexaen-1-yl]naphthalene-1,4-diol -> H+ + S-Adenosyl-homocysteine + Menaquinol6 | cytosol | 2.1.1.163 | NZ_CP042582_1_5861516_5860770 | -